L-arabinose degradation via L-ribulose in Planotetraspora phitsanulokensis

Class: Carbohydrate degradation. Proteins placed by automatic annotation (unreviewed entries).

Sub-pathway: D-xylulose 5-phosphate from L-arabinose (bacterial route)
Step 1 of 3: L-arabinose isomerase (EC 5.3.1.4). Genes: araA (Pph01_17070, A0A8J3U635)
  beta-L-arabinopyranose = L-ribulose [RHEA:14821]
Step 2 of 3: ribulokinase (EC 2.7.1.16). Genes: araB (Pph01_17090, A0A8J3U3S4)
  L-ribulose + ATP = L-ribulose 5-phosphate + ADP + H(+) [RHEA:22072]
